# Teichoic acid biosynthesis - Tahibacter amnicola
KEGG pathway tamn00552
Organism: Tahibacter amnicola (Prokaryotes > Bacteria > other Gammaproteobacteria > Tahibacter)
The steps and any description are KEGG's general ones. This genome's genes are matched to them by orthology.
Class: Metabolism > Glycan biosynthesis and metabolism

Teichoic acids (TAs) are a class of cell surface glycopolymers found in the cell wall of Gram-positive bacteria. They are anionic polymers consisting of glycerol phosphate (GroP) or ribitol phosphate (RboP) repeat units linked by phosphodiester bonds. There are two types of teichoic acids: wall teichoic acid (WTA), which is attached to peptidoglycan by a disaccharide linkage unit, and lipoteichoic acid (LTA), which is attached to the plasma membrane by the Glc-DAG anchor. The repat units of both WTA and LTA may further be modified by glycosyl residues and/or D-alanine esters, generating structural variations.

Reactions:
* di-trans,poly-cis-Undecaprenyl diphosphate => di-trans,poly-cis-Undecaprenyl phosphate. di-trans,poly-cis-Undecaprenyl diphosphate + H2O <=> di-trans,poly-cis-Undecaprenyl phosphate + Orthophosphate (R05627, EC 3.6.1.27). Catalysed by undecaprenyl-diphosphatase: N4264_01200; undecaprenyl-diphosphatase: N4264_07985.
* UDP-N-acetyl-D-glucosamine + di-trans,poly-cis-Undecaprenyl phosphate => N-Acetyl-alpha-D-glucosaminyl-diphospho-ditrans,octacis-undecaprenol. UDP-N-acetyl-D-glucosamine + di-trans,poly-cis-Undecaprenyl phosphate <=> N-Acetyl-alpha-D-glucosaminyl-diphospho-ditrans,octacis-undecaprenol + UMP (R12859, EC 2.7.8.33). Catalysed by UDP-GlcNAc:undecaprenyl-phosphate/decaprenyl-phosphate GlcNAc-1-phosphate transferase: N4264_16800.
* UDP-D-glucose + 1,2-Diacyl-sn-glycerol => beta-Glc-DAG. UDP-D-glucose + 1,2-Diacyl-sn-glycerol <=> UDP + beta-Glc-DAG (R12898, EC 2.4.1.315). Catalysed by processive 1,2-diacylglycerol beta-glucosyltransferase: N4264_24340.
* UDP-D-glucose + beta-Glc-DAG => Glc2-DAG. UDP-D-glucose + beta-Glc-DAG <=> UDP + Glc2-DAG (R12899, EC 2.4.1.315). Catalysed by processive 1,2-diacylglycerol beta-glucosyltransferase: N4264_24340.
